Azotobacter vinelandii CA6

Carbohydrate-active enzymes of this genome, by CAZy family (locus or protein name [GenBank protein]).
Taxonomy ID: 1283331
Lineage: cellular organisms; Bacteria; Pseudomonadati; Pseudomonadota; Gammaproteobacteria; Pseudomonadales; Pseudomonadaceae; Azotobacter group; Azotobacter; Azotobacter vinelandii
Glycoside Hydrolases (GH) in 34 proteins; GlycosylTransferases (GT) in 52 proteins; Polysaccharide Lyases (PL) in 5 proteins; Carbohydrate Esterases (CE) in 2 proteins; Carbohydrate-Binding Modules (CBM) in 7 proteins

GH3
  AvCA6_14540 [AGK19920.1]
GH4
  AvCA6_51420 (MelA) [AGK18264.1]
GH5
  AvCA6_07130 [AGK19467.1]
GH8
  AvCA6_05060 (BcsZ) [AGK17606.1]
GH13
  AvCA6_28000 (TreS) [AGK18892.1]
  AvCA6_51470 (Aglα-1) [AGK17503.1]
  AvCA6_02470 (Aglα-2) [AGK17504.1]
  AvCA6_24880 (TreY) [AGK18893.1]
  AvCA6_28010 (GlgE) [AGK18001.1]
  AvCA6_08330 [AGK19550.1]
GH15
  AvCA6_26980 [AGK20819.1]
GH17
  AvCA6_35060 [AGK21392.1]
GH17+GT2
  AvCA6_39140 [AGK21665.1]
GH23
  AvCA6_39670 [AGK21696.1]
  AvCA6_14150 [AGK19894.1]
  AvCA6_28610 [AGK20911.1]
  AvCA6_23020 [AGK20552.1]
GH23+CBM50
  AvCA6_29630 [AGK20991.1]
GH32
  AvCA6_51810 (ScrB) [AGK18779.1]
GH36
  AvCA6_51410 [AGK22407.1]
GH50
  AvCA6_19460 (AgaA) [AGK17502.1]
GH73
  AvCA6_24080 (FlgJ) [AGK17892.1]
GH77
  AvCA6_24890 (MalQ) [AGK18252.1]
GH97
  AvCA6_51780 [AGK22431.1]
GH103
  AvCA6_08410 (MltB) [AGK18292.1]
  AvCA6_08490 [AGK19560.1]
GH176
  AvCA6_17280 [AGK20105.1]
GH186
  AvCA6_45530 (MdoG) [AGK18261.1]
  AvCA6_45510 (MdoD) [AGK18260.1]
GHnc
  AvCA6_14960 [AGK19932.1]
  AvCA6_08420 [AGK19555.1]
GT2
  AvCA6_30120 [AGK21027.1]
  AvCA6_16010 [AGK19993.1]
  AvCA6_44450 [AGK22013.1]
  AvCA6_05090 (BcsaB) [AGK17603.1]
  AvCA6_30100 [AGK21026.1]
  AvCA6_29980 [AGK21014.1]
  AvCA6_05340 [AGK19369.1]
  AvCA6_10960 (Alg8) [AGK17513.1]
  AvCA6_45520 (Mdoh1) [AGK18262.1]
  AvCA6_05330 [AGK19368.1]
  AvCA6_20620 [AGK20366.1]
  AvCA6_45500 (Mdoh2) [AGK18263.1]
  AvCA6_29970 [AGK21013.1]
GT2+GT2
  AvCA6_15980 [AGK19990.1]
GT4
  AvCA6_30040 [AGK21020.1]
  AvCA6_16220 [AGK20010.1]
  AvCA6_44840 (WaaG) [AGK18965.1]
  AvCA6_05360 [AGK19371.1]
  AvCA6_17290 [AGK20106.1]
  AvCA6_30000 [AGK21016.1]
  AvCA6_32760 [AGK21222.1]
  AvCA6_44790 [AGK22042.1]
  AvCA6_17910 [AGK20162.1]
  AvCA6_10200 [AGK19671.1]
  AvCA6_29990 [AGK21015.1]
  AvCA6_29460 [AGK20981.1]
GT5
  AvCA6_24910 (GlgA) [AGK17999.1]
GT8
  AvCA6_44760 [AGK22039.1]
GT9
  AvCA6_44860 [AGK22047.1]
  AvCA6_44850 [AGK22046.1]
GT19
  AvCA6_38860 (LpxB) [AGK18228.1]
GT20
  AvCA6_42390 (OtsA) [AGK18442.1]
  AvCA6_34680 (GgpS) [AGK17989.1]
GT21
  AvCA6_20650 [AGK20368.1]
GT25
  AvCA6_44770 [AGK22040.1]
GT28
  AvCA6_13250 (MurG) [AGK18349.1]
GT30
  AvCA6_44610 [AGK22028.1]
GT35
  AvCA6_45650 [AGK22084.1]
GT41+GT2
  AvCA6_27710 [AGK20864.1]
GT51
  AvCA6_42560 (MrcB) [AGK18320.1]
  AvCA6_02950 (MtgA) [AGK18328.1]
  AvCA6_45310 (PonA) [AGK18540.1]
GT104
  AvCA6_15270 [AGK19950.1]
GT119
  AvCA6_13240 (FtsW) [AGK17953.1]
  AvCA6_08400 (RodA) [AGK18701.1]
GT121
  AvCA6_44730 [AGK22037.1]
  AvCA6_05350 [AGK19370.1]
GTnc
  AvCA6_30020 [AGK21018.1]
  AvCA6_30010 [AGK21017.1]
  AvCA6_02140 (fragment) [AGK19147.1]
PL5
  AvCA6_10900 (AlgL) [AGK17530.1]
PL7
  AvCA6_31810 (Alya1) [AGK17538.1]
  AvCA6_23960 (Alya2) [AGK17539.1]
  AvCA6_13810 (Alya3) (fragment) [AGK17540.1]
PL17
  AvCA6_46500 [AGK22133.1]
CE4
  AvCA6_21130 [AGK20407.1]
CE11
  AvCA6_13320 (LpxC) [AGK18229.1]
CBM48+GH13
  AvCA6_27990 (GlgB) [AGK18000.1]
  AvCA6_24900 (TreZ) [AGK18894.1]
  AvCA6_24860 (GlgX) [AGK18002.1]
CBM50
  AvCA6_00180 (LysM) [AGK18243.1]
  AvCA6_38690 (NlpD) [AGK18397.1]
  AvCA6_07510 [AGK19498.1]